A KEGG organism pathway
Organism: Enterococcus saccharolyticus (Prokaryotes > Bacteria > Bacilli > Enterococcus)
The steps and any description are KEGG's general ones. This genome's genes are matched to them by orthology.
Only part of this genome's gene assignments is listed here.

[Reactions]
Selenohomocysteine => L-Selenomethionine. Selenohomocysteine + 5-Methyltetrahydropteroyltri-L-glutamate <=> L-Selenomethionine + Tetrahydropteroyltri-L-glutamate (R09365, EC 2.1.1.14). Catalysed by 5-methyltetrahydropteroyltriglutamate--homocysteine methyltransferase: metE (ACMHDP_00645).
L-Selenomethionine => Selenomethionyl-tRNA(Met). ATP + L-Selenomethionine + tRNA(Met) <=> AMP + Diphosphate + Selenomethionyl-tRNA(Met) (R04773, EC 6.1.1.10). Catalysed by methionyl-tRNA synthetase: metG (ACMHDP_11510).
Selenite => Hydrogen selenide. Hydrogen selenide + 3 NADP+ + 3 H2O <=> Selenite + 3 NADPH + 5 H+ (R03596, EC 1.8.1.9). Catalysed by thioredoxin reductase (NADPH): trxB (ACMHDP_04625).
Methylselenic acid => Methaneselenol. 2 NADPH + 2 H+ + Methylselenic acid <=> 2 NADP+ + 2 H2O + Methaneselenol (R09372, EC 1.8.1.9). Catalysed by thioredoxin reductase (NADPH): trxB.

The pathway described above: Selenocompound metabolism - Enterococcus saccharolyticus
KEGG pathway esy00450
Class: Metabolism > Metabolism of other amino acids
